Regulon: Cagra.4306s0004 targets
Species: Capsella grandiflora
Database: PlantRegMap
Method: promoter motif matches that lie in conserved elements or pass the FunTFBS conservation filter

Targets with a functional binding site (FunTFBS) (20):
Cagra.0062s0020, Cagra.0301s0062, Cagra.0301s0063, Cagra.0534s0028, Cagra.0534s0029, Cagra.0551s0010, Cagra.0612s0107, Cagra.10726s0006, Cagra.1225s0045, Cagra.1226s0097, Cagra.1597s0010, Cagra.1912s0005, Cagra.1968s0112, Cagra.2314s0006, Cagra.2920s0011, Cagra.3262s0016, Cagra.3501s0080, Cagra.3501s0081, Cagra.5118s0030, Cagra.7662s0001

Targets with a motif in a conserved element (98):
Cagra.0897s0062, Cagra.1725s0029, Cagra.10221s0012, Cagra.0133s0054, Cagra.4237s0018, Cagra.1671s0369, Cagra.3782s0015, Cagra.0753s0028, Cagra.0210s0008, Cagra.18315s0009, Cagra.1150s0017, Cagra.0157s0014, Cagra.1961s0094, Cagra.0751s0031, Cagra.3782s0014, Cagra.1632s0030, Cagra.2098s0028, Cagra.13359s0003, Cagra.2692s0018, Cagra.3696s0008, Cagra.0444s0005, Cagra.1365s0016, Cagra.1360s0006, Cagra.1618s0014, Cagra.2387s0002,
Cagra.1796s0005, Cagra.4118s0005, Cagra.0096s0007, Cagra.6400s0002, Cagra.2306s0002, Cagra.1671s0370, Cagra.2350s0082, Cagra.5650s0006, Cagra.7053s0014, Cagra.0096s0022, Cagra.2848s0021, Cagra.0876s0034, Cagra.0001s0026, Cagra.1226s0019, Cagra.2374s0024, Cagra.4239s0011, Cagra.0993s0049, Cagra.2515s0054, Cagra.1508s0157, Cagra.0612s0025, Cagra.2350s0057, Cagra.0568s0103, Cagra.15036s0031, Cagra.19171s0001, Cagra.0007s0088,
Cagra.0812s0011, Cagra.3517s0050, Cagra.4686s0009, Cagra.2238s0056, Cagra.0925s0065, Cagra.7035s0002, Cagra.2369s0003, Cagra.1226s0050, Cagra.4118s0004, Cagra.1150s0036, Cagra.2331s0001, Cagra.0612s0024, Cagra.6160s0007, Cagra.0210s0009, Cagra.3527s0054, Cagra.1383s0014, Cagra.1681s0061, Cagra.1517s0032, Cagra.0179s0038, Cagra.6777s0025, Cagra.1695s0006, Cagra.4354s0008, Cagra.0483s0067, Cagra.0342s0028, Cagra.3696s0009,
Cagra.1043s0019, Cagra.1671s0371, Cagra.6263s0004, Cagra.0551s0049, Cagra.0897s0074, Cagra.0483s0043, Cagra.4553s0008, Cagra.7623s0006, Cagra.0664s0037, Cagra.1202s0014, Cagra.5249s0003, Cagra.0926s0095, Cagra.2281s0034, Cagra.0844s0031, Cagra.5641s0059, Cagra.0716s0025, Cagra.2654s0002, Cagra.5249s0004, Cagra.1905s0011, Cagra.0427s0008, Cagra.1671s0076, Cagra.14571s0004, Cagra.1725s0030
